Tetrahydrofolylpolyglutamate biosynthesis in Talaromyces pinophilus

Class: Cofactor biosynthesis. Proteins placed by automatic annotation (unreviewed entries).

Member: tetrahydrofolate synthase (EC 6.3.2.17). Genes: TCE0_013f01094 (A0A698XMU7), TCE0_039f12903 (A0A6N4SLA6)
  (6S)-5,6,7,8-tetrahydrofolyl-(gamma-L-Glu)(n) + L-glutamate + ATP = (6S)-5,6,7,8-tetrahydrofolyl-(gamma-L-Glu)(n+1) + ADP + phosphate + H(+) [RHEA:10580]
Member: dihydrofolate synthase (EC 6.3.2.12). Genes: TCE0_034r09915 (A0A6V8HBL6)
  7,8-dihydropteroate + L-glutamate + ATP = 7,8-dihydrofolate + ADP + phosphate + H(+) [RHEA:23584]
